Biosynthesis of various plant secondary metabolites - Neisseria meningitidis M01-240355 (serogroup B)
KEGG pathway nms00999
Organism: Neisseria meningitidis M01-240355 (serogroup B) (Prokaryotes > Bacteria > Betaproteobacteria > Neisseria)
The steps and any description are KEGG's general ones. This genome's genes are matched to them by orthology.
Class: Metabolism > Biosynthesis of other secondary metabolites

## Reactions
- L-Methionine => S-Adenosyl-L-methionine. Orthophosphate + Diphosphate + S-Adenosyl-L-methionine <=> ATP + L-Methionine + H2O (R00177, EC 2.5.1.6). Catalysed by S-adenosylmethionine synthetase: metK (NMBM01240355_1725).
- 3-Dehydroshikimate => 3,5-Dehydroshikimate. 3-Dehydroshikimate + NADP+ <=> 3,5-Dehydroshikimate + NADPH + H+ (R12885, EC 1.1.1.25). Catalysed by shikimate dehydrogenase: NMBM01240355_0368.

## Compounds on the reference map, across all species
S-Adenosyl-L-methionine; Acetyl-CoA; Oxaloacetate; L-Aspartate; L-Methionine; Phosphoenolpyruvate; L-Tryptophan; L-Phenylalanine; L-Tyrosine; Malonyl-CoA; Anthranilate; Agmatine; p-Coumaroyl-CoA; Chorismate; Prephenate; Caffeoyl-CoA; Geranylgeranyl diphosphate; Feruloyl-CoA; trans-Cinnamate; trans,trans-Farnesyl diphosphate; Indole; Shikimate; Coniferyl alcohol; Squalene; Bergaptol; Xanthotoxol; (S)-2,3-Epoxysqualene; 1-O-Galloyl-beta-D-glucose; 3-(2-Hydroxyphenyl)propanoate; Gallate; Scopolin; Bergapten; Scopoletin; trans-2-Hydroxycinnamate; Xanthotoxin; Isopimpinellin; Dihydrocoumarin; 3-Dehydroshikimate; 5-Hydroxyxanthotoxin; Indoleglycerol phosphate; p-Coumaroylagmatine; Pentagalloylglucose; DIMBOA-glucoside; trans-beta-D-Glucosyl-2-hydroxycinnamate; Nicotianamine; (+)-Pinoresinol; cis-2-Hydroxycinnamate; cis-beta-D-Glucosyl-2-hydroxycinnamate; Coumarin; Zeaxanthin; Dronabinol; Cannabidiol; Gramine; Hordatine A; Hordatine B; Crocetin; Crocin; beta-Amyrin; Echinocystic acid; Ginsenoside Rg1; Quillaic acid; Angelicin; Esculetin; Fraxetin; Marmesin; Psoralen; Scoparone; Umbelliferone; Deoxypodophyllotoxin; Dihydroanhydropodorhizol; Lariciresinol; Matairesinol; Cannabidiolic acid; Podophyllotoxin; 3-Hydroxyindolin-2-one; Indolin-2-one; 2'-Deoxymugineic acid; 3''-Deamino-3''-oxonicotianamine; Mugineic acid; 3-Epihydroxymugineic acid; 3-Epihydroxy-2'-deoxymugineic acid; HBOA; DIBOA; DIBOA-glucoside; Picrocrocin; Safranal; Oleanolic acid; trans-Crocetin (beta-D-glucosyl) (beta-D-gentibiosyl) ester; TRIBOA-glucoside; Isoscopoletin; Osthenol; Demethylsuberosin; Secoisolariciresinol; Feruloylagmatine; (+)-Columbianetin; Crocetin dialdehyde; (3S)-3-Hydroxycyclocitral; Dammarenediol-II; beta-D-Glucosyl crocetin; Bis(beta-D-glucosyl) crocetin; beta-D-Gentiobiosyl crocetin; Cannabigerolate; 3,5,7-Trioxododecanoyl-CoA; 2,4-Dihydroxy-6-pentylbenzoate; (-)-Lariciresinol; (-)-Pinoresinol; (+)-Secoisolariciresinol; Ginsenoside Rb1; Protopanaxadiol; Protopanaxatriol; Ginsenoside Rd; Ginsenoside Rg3; Ginsenoside F2; Ginsenoside F1; beta-Citraurin; Bursehernin; (-)-5'-Demethylyatein; Pluviatolide; 6-Hydroxyferuloyl-CoA; 3-(Aminomethyl)indole; (1H-Indol-3-yl)-N-methylmethanamine; Delta9-Tetrahydrocannabinolate; Sideretin; 2,4-Dihydroxycinnamoyl-CoA; Ginsenoside C-K; (20S)-Ginsenoside Rh2; Ginsenoside Rh1; Bergamottin; Epoxybergamottin; 6',7'-Dihydroxybergamottin; 3,5-Dehydroshikimate; 5,8-Dihydroxypsoralen; 8-Hydroxybergapten; 6,7,8-Trihydroxycoumarin; Quillaic acid 3-O-beta-D-glucuronide; Quillaic acid 3-O-beta-D-galactosyl-1,2-beta-D-glucuronide; Quillaic acid 3-O-beta-D-xylosyl-1,3-(beta-D-galactosyl-1,2)-beta-D-glucuronide; Quillaic acid 3-O-alpha-L-rhamnosyl-1,3-(beta-D-galactosyl-1,2)-beta-D-glucuronide; Quillaic acid 3-O-beta-D-xylosyl-1,3-(beta-D-galactosyl-1,2)-beta-D-glucuronide-28-O-beta-D-fucoside; Quillaic acid 3-O-alpha-L-rhamnosyl-1,3-(beta-D-galactosyl-1,2)-beta-D-glucuronide-28-O-beta-D-fucoside; Quillaic acid 3-O-beta-D-xylosyl-1,3-(beta-D-galactosyl-1,2)-beta-D-glucuronide-28-O-alpha-L-rhamnosyl-1,2-beta-D-fucoside; Quillaic acid 3-O-alpha-L-rhamnosyl-1,3-(beta-D-galactosyl-1,2)-beta-D-glucuronide-28-O-alpha-L-rhamnosyl-1,2-beta-D-fucoside; Quillaic acid 3-O-beta-D-xylosyl-1,3-(beta-D-galactosyl-1,2)-beta-D-glucuronide-28-O-beta-D-xylosyl-1,4-alpha-L-rhamnosyl-1,2-beta-D-fucoside; Quillaic acid 3-O-alpha-L-rhamnosyl-1,3-(beta-D-galactosyl-1,2)-beta-D-glucuronide-28-O-beta-D-xylosyl-1,4-alpha-L-rhamnosyl-1,2-beta-D-fucoside; Quillaic acid 3-O-beta-D-xylosyl-1,3-(beta-D-galactosyl-1,2)-beta-D-glucuronide-28-O-beta-D-xylosyl-1,3-beta-D-xylosyl-1,4-alpha-L-rhamnosyl-1,2-beta-D-fucoside; Quillaic acid 3-O-alpha-L-rhamnosyl-1,3-(beta-D-galactosyl-1,2)-beta-D-glucuronide-28-O-beta-D-xylosyl-1,3-beta-D-xylosyl-1,4-alpha-L-rhamnosyl-1,2-beta-D-fucoside; Quillaic acid 3-O-beta-D-xylosyl-1,3-(beta-D-galactosyl-1,2)-beta-D-glucuronide-28-O-beta-D-apiosyl-1,3-beta-D-xylosyl-1,4-alpha-L-rhamnosyl-1,2-beta-D-fucoside; Quillaic acid 3-O-alpha-L-rhamnosyl-1,3-(beta-D-galactosyl-1,2)-beta-D-glucuronide-28-O-beta-D-apiosyl-1,3-beta-D-xylosyl-1,4-alpha-L-rhamnosyl-1,2-beta-D-fucoside; Quillaic acid 3-O-beta-D-xylosyl-1,3-(beta-D-galactosyl-1,2)-beta-D-glucuronide 28-O-beta-D-apiosyl-1,3-beta-D-xylosyl-1,4-(beta-D-glucosyl-1,3)-alpha-L-rhamnosyl-1,2-(alpha-L-rhamnosyl-1,3)-4-O-acetyl-beta-D-fucoside

## Related pathways
- Glycolysis / Gluconeogenesis; Citrate cycle (TCA cycle); Cysteine and methionine metabolism; Phenylalanine, tyrosine and tryptophan biosynthesis; Terpenoid backbone biosynthesis
